2666100.4 (emmamglass/Bacterial_Pathogens_GENRE_Database): Reactions with no subsystem
Organism: Neisseria brasiliensis
142 reactions and 156 genes.
Identifiers like nbl:GJV52_02035 are KEGG genes, often of other species, which seem to stand in for this genome's matching genes.

1. 3-octaprenyl-4-hydroxybenzoate carboxy-lyase (rxn31691_c), EC 4.1.1.-
   2-Octaprenylphenol + CO2 -> ADP + 3-Octaprenyl-4-hydroxybenzoate  (cytosol)
   Genes: nbl:GJV52_02035 or nbl:GJV52_04440

2. Monocarboxylic acid amide amidohydrolase (rxn06522_c), EC 3.5.1.4
   Monocarboxylic acid amide + H2O <-> Carboxylic acid + NH3  (cytosol)
   Genes: lagg:B0E33_10030 or vei:Veis_0353

3. L-lysine:[tRNA(Ile2)]-cytidine34 ligase (AMP-forming) (rxn16439_c), EC 6.3.4.19
   [tRNA(Ile2)]-cytidine34 + L-Lysine + ATP <-> [tRNA(Ile2)]-lysidine34 + AMP + H2O + PPi  (cytosol)
   Genes: nbl:GJV52_00245 or csc:Csac_1208

4. O3-Acetyl-L-serine acetate-lyase (adding hydrogen sulfide) (rxn33241_c), EC 2.5.1.47, 2.5.1.49
   H2S2O3 + O-Acetyl-L-serine + trdrd <-> Acetate + Sulfite + L-Cysteine + H+ + trdox  (cytosol)
   Genes: nbl:GJV52_06850 or nbl:GJV52_09300 or pfla:Pflav_073950

5. Hydrogen Sulfide Nadp Oxidoreductase (rxn31408_c)
   3 H2O + NADP + H2S <-> NADPH + 5 H+ + Sulfite  (cytosol)
   Genes: nbl:GJV52_00005 or nbl:GJV52_11805 or sse:Ssed_3767 or rpc:RPC_0660 or bmyc:DJ92_1849

6. biotin synthase (ala-L producing) (rxn10089_c)
   L-Cysteine + Dethiobiotin -> L-Alanine + 2 H+ + BIOT  (cytosol)

7. N-Acetylmuramoyl-Ala amidohydrolase (rxn02875_c), EC 3.5.1.28
   N-Acetylmuramoyl-Ala + H2O <-> N-Acetyl-D-muramoate + L-Alanine  (cytosol)
   Genes: jeh:EJN90_06415 or bae:BATR1942_03870 or roc:HF520_02550 or nbl:GJV52_07845 or rli:RLO149_c011420 or nbl:GJV52_11345 or top:TOPB45_0428

8. Protein Synthesis C (rxn31601_c)
   1.527 L-Glutamate + 0.044 Glycine + 1.153 L-Alanine + 5.7e-05 L-Lysine + 0.414 L-Aspartate + 0.096 L-Arginine + 0.612 L-Serine + 0.123 L-Methionine + 0.004 L-Tryptophan + 0.313 L-Phenylalanine + 0.244 L-Tyrosine + 1.509 L-Leucine + 0.091 L-Histidine + 0.762 L-Proline + 0.249 L-Valine + 0.175 L-Threonine + 0.464 L-Isoleucine + 0.031 L-Cystine <-> Protein  (cytosol)

9. L-Leucyl-tRNA:protein leucyltransferase (rxn06491_c), EC 2.3.2.6
   Protein + L-Leucyl-tRNA <-> L-Leucyl-protein + tRNA  (cytosol)
   Genes: nbl:GJV52_04255

10. Protein synthesis (B. subtilis) (rxn05296_c)
   0.4928 L-Glutamate + 0.7723 Glycine + 0.5051 L-Alanine + 0.6114 L-Lysine + 0.2801 L-Aspartate + 0.3653 L-Arginine + 0.4928 L-Glutamine + 0.4091 L-Serine + 0.2145 L-Methionine + 0.1028 L-Tryptophan + 0.3329 L-Phenylalanine + 0.2097 L-Tyrosine + 0.1073 L-Cysteine + 0.6555 L-Leucine + 0.1546 L-Histidine + 0.3041 L-Proline + 0.2801 L-Asparagine + 0.5807 L-Valine + 0.3526 L-Threonine + 0.5107 L-Isoleucine <-> Protein  (cytosol)

11. rxn05787 (rxn05787_c)
   Protein <-> L-Glutamyl-tRNA-Glu  (cytosol)

12. Glutamyl-tRNA synthetase, mitochondrial (rxn13032_c)
   ATP + L-Glutamate <-> PPi + AMP + L-Glutamyl-tRNA-Glu  (cytosol)

13. protein synthesis reaction (rxn12192_c)
   4.2 ATP + 0.05 L-Lysyl-tRNA + 0.13 L-Alanyl-tRNA + 0.07 L-Leucyl-tRNA + 0.03 L-Arginyl-tRNA + 0.04 Gln-tRNA(Gln) + 0.2 Glycyl-tRNA(Gly) + 0.02 L-Methionyl-tRNA + 0.04 L-Seryl-tRNA(Ser) + 0.08 L-Valyl-tRNA(Val) + 0.04 L-Prolyl-tRNA(Pro) + 0.02 L-Tyrosyl-tRNA(Tyr) + 0.04 L-Aspartyl-tRNA(Asp) + 0.04 L-Glutamyl-tRNA-Glu + 0.01 L-Histidyl-tRNA(His) + 0.05 L-Threonyl-tRNA(Thr) + 0.02 L-Cysteinyl-tRNA(Cys) + 0.05 L-Isoleucyl-tRNA(Ile) + 0.04 Asn-tRNA(Asn) + 0.02 L-Phenylalanyl-tRNA(Phe) + 0.01 L-Tryptophanyl-tRNA(Trp) <-> 4.2 ADP + 4.2 Phosphate + 0.0988 Protein + 0.02 tRNA(Tyr) + 0.13 tRNA(Ala) + 0.03 tRNA(Arg) + 0.04 tRNA(Asn) + 0.04 tRNA(Asp) + 0.02 tRNA(Cys) + 0.04 tRNA(Gln) + 0.04 tRNA-Glu + 0.2 tRNA(Gly) + 0.01 tRNA(His) + 0.05 tRNA(Ile) + 0.07 tRNA(Leu) + 0.05 tRNA(Lys) + 0.02 tRNA(Met) + 0.02 tRNA(Phe) + 0.04 tRNA(Pro) + 0.04 tRNA(Ser) + 0.05 tRNA(Thr) + 0.01 tRNA(Trp) + 0.08 tRNA(Val)  (cytosol)

14. L Glutamate Trna Glu Ligase Amp Forming (rxn31475_c)
   33 ATP + 26 L-Glutamate + 12 tRNA-Glu <-> 22 PPi + 43 AMP + 39 H+ + 6 L-Glutamyl-tRNA-Glu  (cytosol)

15. Protein biosynthesis (protein_rxn)
   0.5 L-Alanine + 0.25 L-Arginine + 0.5 L-Asparagine + 0.5 L-Aspartate + 0.05 L-Cysteine + 0.25 L-Glutamine + 0.5 L-Glutamate + 0.5 Glycine + 0.05 L-Histidine + 0.5 L-Isoleucine + 0.5 L-Leucine + 0.5 L-Lysine + 0.25 L-Methionine + 0.5 L-Phenylalanine + 0.25 L-Proline + 0.5 L-Serine + 0.5 L-Threonine + 0.05 L-Tryptophan + 0.25 L-Tyrosine + 0.5 L-Valine + H2O + 20 ATP -> Protein biosynthesis + 20 ADP + 20 Phosphate  (cytosol)

16. Biomass Reaction (biomass_GmNeg)
   0.4 Protein biosynthesis + 0.15 RNA transcription + 0.05 DNA replication + 0.05 Lipid + 0.2 Cofactor Pool + 20 H2O + 20 ATP -> Biomass + 20 ADP + 20 Phosphate  (cytosol)

17. Cofactor Pool (cofactor_rxn)
   0.005 Nicotinamide + 0.005 Mn2+ + 0.005 Na+ + 0.005 Ca2+ + 0.005 K+ + 0.005 BIOT + 0.005 PAN + 0.005 Pyridoxol + 0.005 Folate + 0.005 ABEE + 0.005 Riboflavin + 0.005 Thiamin + 0.005 Co2+ + 0.005 Mg + 0.005 Fe2+ + 0.005 Cl- + 0.005 Acetyl-CoA + 0.0005 CoA + 0.0005 FAD + 0.005 NAD + 0.005 NADH + 0.005 NADP + 0.005 NADPH + 0.005 ATP + 0.005 ADP + 0.5 Phosphate + 0.005 PPi + 0.005 GTP + 0.005 GDP -> Cofactor Pool  (cytosol)

18. rxn11118 (rxn11118_c)
   2 L-Cysteine -> 2 H+ + L-Cystine  (cytosol)

19. biotin-synthase--ala-L-producing (rxn13428_c)
   2 S-Adenosyl-L-methionine + L-Cysteine + Dethiobiotin -> L-Alanine + 2 L-Methionine + BIOT + 2 Deoxyadenosine  (cytosol)

20. Octanoyl [Acp] Sulfur Sulfurtransferase (rxn31529_c)
   S-Adenosyl-L-methionine + 2 S + Octanoyl-ACP <-> L-Methionine + H+ + 5'-Deoxyadenosine + Lipoyl-ACP  (cytosol)
   Genes: nbl:GJV52_12395

21. Protein N6 Octanoyl Lysine Sulfur Sulfurtransferase (rxn31528_c)
   S-Adenosyl-L-methionine + 2 S + Protein N6-(octanoyl)lysine <-> L-Methionine + H+ + 5'-Deoxyadenosine + Protein N6-(lipoyl)lysine  (cytosol)
   Genes: nbl:GJV52_12395

22. (Deoxyribonucleotide)n:5'-phospho-(deoxyribonucleotide)m ligase (AMP-forming, NMN-forming) (rxn15043_c), EC 6.5.1.2
   DNA 5'-phosphate + NAD <-> Nicotinamide ribonucleotide + DNA + AMP  (cytosol)
   Genes: rmc:RMONA_03735 or nbl:GJV52_07180 or dal:Dalk_0040 or rum:CK1_05510 or nbl:GJV52_01495

23. (Deoxyribonucleotide)n:5'-phospho-(deoxyribonucleotide)m ligase (AMP-forming) (rxn15042_c), EC 6.5.1.1
   DNA 5'-phosphate + ATP <-> PPi + AMP + DNA  (cytosol)
   Genes: ppz:H045_08195 or nbl:GJV52_07180 or ppsy:AOC04_12150

24. ATP:N-acetyl-D-glucosamine 1-phosphotransferase (rxn15882_c), EC 2.7.1.162
   ATP + N-Acetyl-beta-D-glucosamine <-> 2-acetamido-2-deoxy-1-O-phosphonato-alpha-D-glucopyranose + ADP + H+  (cytosol)
   Genes: mro:MROS_1678 or neo:CYG48_15155 or nbl:GJV52_04650

25. Cyanoglycoside glucohydrolase (rxn32425_c), EC 3.2.1.21
   Cyanoglycoside + H2O <-> Cyanohydrin + D-Glucose  (cytosol)
   Genes: now:GBF35_11770 or lxy:O159_27230

26. 3'(2'),5'-BISPHOSPHATE-NUCLEOTIDASE-RXN (rxn32810_c), EC 3.1.3.7
   Adenosine 3-5-bisphosphate + H2O -> Phosphate + AMP  (cytosol)
   Genes: kst:KSMBR1_2007 or dal:Dalk_2742 or nbl:GJV52_03270

27. Pled (rxn26310_c), EC 2.7.7.65
   2 GTP <-> cdiGMP + 2 PPi + 2 H+  (cytosol)
   Genes: ccro:CMC5_062170 or tjr:TherJR_1765 or caby:Cabys_1654

28. Phosphodiesterase (Misleading) (rxn26073_c), EC 3.1.4.52
   H2O + cdiGMP <-> 5'-Phosphoguanylyl(3'->5')guanosine + H+  (cytosol)
   Genes: jeu:BJP62_14205

29. 4-(phosphonooxy)threonine:NAD oxidoreductase (rxn11663_c), EC 1.1.1.262
   NAD + 4-(Phosphonooxy)-threonine -> NADH + CO2 + 3-Amino-2-oxopropyl phosphate  (cytosol)
   Genes: nbl:GJV52_04535

30. ATP:adenylylsulfate 3'-phosphotransferase (rxn03372_c), EC 2.7.1.25
   ATP + Adenylylselenate <-> 3'-Phosphoadenylylselenate + ADP + H+  (cytosol)
   Genes: taz:TREAZ_1731 or rpt:Rpal_0824 or pmob:HG718_01310 or sno:Snov_3279 or trb:HB776_07385

31. Dolichyl-Diphosphooligosaccharide:Protein-L-Asparagine Oligopolysaccharidotransferase (rxn06620_c), EC 2.4.1.119, 2.4.99.18
   Protein asparagine + Oligosaccharide-PP-Dol <-> Glycoprotein with the oligosaccharide chain attached by N-glycosyl linkage to protein L-asparagine + Dolichyl diphosphate  (cytosol)
   Genes: taa:NMY3_00408 or nga:Ngar_c06000

32. Malate Oxidase (rxn20161_c), EC 1.1.3.3
   O2 + L-Malate -> H2O2 + Oxaloacetate  (cytosol)
   Genes: acti:UA75_05545 or nbl:GJV52_04860

33. 4-Carboxy-2-oxo-3-hexenedioate delta2,delta4-2-oxo,delta3-isomerase (rxn03092_c), EC 5.3.3.10
   4-Carboxy-2-oxo-3-hexenedioate <-> 4-Carboxy-2-hydroxyhexa-2,4-dienedioate  (cytosol)
   Genes: aff:H3L97_00800 or nbl:GJV52_08400

34. ethanol:quinone oxidoreductase (rxn16323_c), EC 1.1.5.5
   Ethanol + Q <-> Acetaldehyde + QH2  (cytosol)
   Genes: nbl:GJV52_05845

35. tRNA-guanine:queuine tRNA-ribosyltransferase (rxn06485_c), EC 2.4.2.29
   Base Q + tRNA guanine <-> tRNA queuine + Guanine  (cytosol)
   Genes: nbl:GJV52_01735 or psf:PSE_3210

36. [enzyme]-S-sulfanylcysteine:tRNA-uridine sulfurtransferase(ATP-hydrolysing) (rxn14132_c), EC 2.8.1.4
   tRNA uridine + C15812 + ATP <-> C15811 + tRNA containing s2U + PPi + AMP  (cytosol)
   Genes: nbl:GJV52_13030 or rxy:Rxyl_1354 or fph:Fphi_1863

37. tRNA uridine 5-carboxymethylaminomethyl modification (rxn14208_c)
   Glycine + 5-Formyltetrahydrofolate + AH2 + tRNA containing s2U <-> A + tRNA containing cnm5s2U + H2O + Tetrahydrofolate  (cytosol)
   Genes: ssdc:SSDC_01555 or nbl:GJV52_05770 or tle:Tlet_1410 or prs:B9H02_00945 or pbs:Plabr_2705 or nbl:GJV52_06675

38. Butanoyl Coa Acceptor 2 3 Oxidoreductase (rxn31413_c), EC 1.3.8.1
   Butyryl-CoA + A <-> Crotonyl-CoA + AH2  (cytosol)
   Genes: fnu:FN1424

39. tRNA containing 5-carboxymethylaminomethyl-2-thiouridine:oxygenoxidoreductase (rxn13976_c), EC 1.5.3.-
   tRNA containing cnm5s2U + H2O + O2 <-> tRNA containing 5-aminomethyl-2-thiouridine + H2O2 + Glyoxalate  (cytosol)
   Genes: crz:D1345_12725

40. S-adenosyl-L-methionine:tRNA 5-methylaminomethyl-2-thiouridinemethyltransferase (rxn14216_c), EC 2.1.1.61
   tRNA containing 5-aminomethyl-2-thiouridine + S-Adenosyl-L-methionine <-> tRNA containing 5-methylaminomethyl-2-thiouridylate + S-Adenosyl-homocysteine + H+  (cytosol)
   Genes: crz:D1345_12725

41. precorrin-6Y C5,15-methyltransferase (decarboxylating) (rxn04051_c), EC 2.1.1.132
   2 S-Adenosyl-L-methionine + Cobalt-precorrin 6B <-> Cobalt-precorrin 8 + 2 S-Adenosyl-homocysteine + CO2 + H+  (cytosol)
   Genes: pbq:C3V37_02295 or kin:AB182_08190

42. S-adenosyl-L-methionine:rRNA (guanine-N2-)-methyltransferase (rxn07214_c), EC 2.1.1.171, 2.1.1.172, 2.1.1.173
   rRNA + S-Adenosyl-L-methionine <-> rRNA containing N2-methylguanine + S-Adenosyl-homocysteine  (cytosol)
   Genes: hel:HELO_1708 or tmm:Tmari_1673 or dsf:UWK_00711 or nbl:GJV52_06325 or mthd:A3224_08865 or chae:CH06BL_06750 or scp:HMPREF0833_10659 or mec:Q7C_28 or cthd:CDO33_11440

43. S-Adenosyl-L-methionine:tRNA (guanine-N1-)-methyltransferase (rxn11548_c)
   tRNA guanine + S-Adenosyl-L-methionine <-> tRNA containing N1-methylguanine + S-Adenosyl-homocysteine + H+  (cytosol)
   Genes: nbl:GJV52_02805 or haq:DU484_10245

44. Glycine/Sarcosine/Dimethylglycine N-Methyltransferase (rxn23650_c), EC 2.1.1.162
   3 S-Adenosyl-L-methionine + Glycine <-> 3 S-Adenosyl-homocysteine + 3 H+ + BET  (cytosol)

45. Dihydrolipoamide Dehydrogenase (rxn38078_c), EC 1.8.1.4
   Dihydrolipoamide + NAD <-> NADH + H+ + Lipoamide  (cytosol)
   Genes: nbl:GJV52_11200 or hgi:ABY42_14755 or nbl:GJV52_09360 or nbl:GJV52_11570

46. PYRUVATEDECARB-RXN (rxn38276_c), EC 1.2.4.1
   Lipoamide + Pyruvate + H+ -> S-Acetyldihydrolipoamide + CO2  (cytosol)
   Genes: nbl:GJV52_11190

47. 3-Methyl-2-Oxobutanoate:Lipoamide Oxidoreductase(Decarboxylating And Acceptor-2-Methylpropanoylating) (rxn30541_c), EC 1.2.4.4
   H+ + 3-Methyl-2-oxobutanoate + Lipoamide -> S-(2-Methylpropionyl)-dihydrolipoamide + CO2  (cytosol)
   Genes: sta:STHERM_c19760

48. 2-oxoisovalerate dehydrogenase, putative / 3-methyl-2-oxobutanoate dehydrogenase, putative / branched-chain alpha-keto acid dehydrogenase E1 alpha subunit, putative (rxn31250_c), EC 1.2.4.4
   2-Oxo-3-methylvalerate + H+ + Lipoamide <-> S-(2-Methylbutanoyl)-dihydrolipoamide + CO2  (cytosol)
   Genes: sta:STHERM_c19760

49. 4-Methyl-2-Oxopentanoate:[Dihydrolipoyllysine-Residue (2-Methylpropanoyl)Transferase] Lipoyllysine 2-Oxidoreductase (Decarboxylating, Acceptor-2-Methylpropanoylating) (rxn06031_c), EC 1.2.4.4
   4MOP + Lipoamide <-> S-(3-Methylbutanoyl)-dihydrolipoamide-E + CO2  (cytosol)
   Genes: sta:STHERM_c19760

50. (FeFe)-hydrogenase (rxn35454_c), EC 1.12.7.2, 1.12.99.-
   2 H+ + 2 Reducedferredoxin <-> 2 Oxidizedferredoxin + H2  (cytosol)
   Genes: cpo:COPRO5265_0933 or thg:TCELL_1277

51. 2-oxoglutarate synthase (rxn31312_c), EC 1.2.7.3
   CO2 + H+ + Succinyl-CoA + Reducedferredoxin <-> CoA + 2-Oxoglutarate + Oxidizedferredoxin  (cytosol)
   Genes: vdi:Vdis_2275

52. Zeta Carotene Hydrogen Donor Oxygen Oxidoreductase (rxn31452_c)
   Neurosporene + H2 -> zeta-Carotene  (cytosol)
   Genes: pros:CHL67_03655

53. Glucose 6-Phosphate Dehydrogenase (G6P-A) (rxn35355_c), EC 1.1.1.49
   6-O-phosphonato-alpha-D-glucopyranose + NADP <-> NADPH + H+ + 6-phospho-D-glucono-1-5-lactone  (cytosol)
   Genes: nbl:GJV52_08765

54. Udp-N-Acetyl-D-Galactosamine:D-Glucuronyl-N-Acetyl-1,3-Beta-D-Galactosaminylproteoglycan Beta-1,4-N-Acetylgalactosaminyltransferase (rxn06741_c), EC 2.4.1.175
   D-Glucuronyl-N-acetyl-1,3-beta-D-galactosaminylproteoglycan + UDP-N-acetyl-D-galactosamine <-> N-Acetyl-beta-D-galactosaminyl-1,4-beta-D-glucuronyl-N-acetyl-1,3- beta-D-galactosaminylproteoglycan + UDP  (cytosol)
   Genes: pul:NT08PM_0488

55. rxn03282 (rxn03282_c), EC 1.1.1.1
   5beta-Cholestane-3alpha,7alpha,26-triol + NAD <-> 3alpha,7alpha-Dihydroxy-5beta-cholestan-26-al + NADH + H+  (cytosol)
   Genes: std:SPPN_10495

56. 3alpha,7alpha-Dihydroxy-5beta-cholestan-26-al:NAD+ oxidoreductase (rxn33557_c), EC 1.2.1.3
   H2O + NAD + 3alpha,7alpha-Dihydroxy-5beta-cholestan-26-al <-> 3alpha,7alpha-Dihydroxy-5beta-cholestanate + NADH + 2 H+  (cytosol)
   Genes: nbl:GJV52_00495

57. Cellulose Synthase (Udp-Forming) (rxn31840_c), EC 2.4.1.12
   UDP-glucose <-> Cellulose + UDP  (cytosol)
   Genes: vbo:CKY39_14645 or vam:C4F17_04940 or vap:Vapar_4267

58. 1.3.1.10-RXN (rxn37889_c), EC 1.3.1.104, 1.3.1.39
   NADP + Acyl-[acyl-carrier protein] <-> trans-2,3-Dehydroacyl-[acyl-carrier protein] + NADPH + H+  (cytosol)
   Genes: nbl:GJV52_04365

59. (S)-2-Acetolactate pyruvate-lyase (carboxylating) (rxn34626_c), EC 2.2.1.6
   Pyruvate + 2-Hydroxyethyl-ThPP <-> (2S)-2-hydroxy-2-methyl-3-oxobutanoate + TPP  (cytosol)
   Genes: nbl:GJV52_02255 or nbl:GJV52_02250 or rub:GBA63_11955

60. (S)-2-Aceto-2-hydroxybutanoate pyruvate-lyase (carboxylating) (rxn31792_c), EC 2.2.1.6
   2-Oxobutyrate + 2-Hydroxyethyl-ThPP <-> 2-Aceto-2-hydroxybutanoate + TPP  (cytosol)
   Genes: nbl:GJV52_02255 or nbl:GJV52_02250 or rub:GBA63_11955

61. 2-Acetolactate pyruvate-lyase (carboxylating) (rxn33391_c), EC 2.2.1.6
   Pyruvate + 2-Hydroxyethyl-ThPP <-> TPP + ALCTT  (cytosol)
   Genes: nbl:GJV52_02255 or nbl:GJV52_02250 or rub:GBA63_11955

62. L-1-Pyrroline-3-hydroxy-5-carboxylate:NAD+ oxidoreductase (rxn31682_c), EC 1.5.1.12
   3-Hydroxy-L-1-pyrroline-5-carboxylate + 2 H2O + NAD -> (2S,4R)-2-amino-4-hydroxypentanedioate + NADH + ADP  (cytosol)
   Genes: naq:D0T90_06845

63. L-1-Pyrroline-3-hydroxy-5-carboxylate:NADP+ oxidoreductase (rxn31683_c), EC 1.5.1.12
   2 H2O + NADP + 3-Hydroxy-L-1-pyrroline-5-carboxylate -> NADPH + ADP + (2S,4R)-2-amino-4-hydroxypentanedioate  (cytosol)
   Genes: naq:D0T90_06845

64. L-serine:tRNASec ligase (AMP-forming) (rxn31730_c), EC 6.1.1.11
   tRNA(Sec) + ATP + L-Serine <-> L-Seryl-tRNA(Sec) + 2 ADP + PPi + AMP  (cytosol)
   Genes: nbl:GJV52_08715

65. Nicotinate Nucleotide Pyrophosphate Phosphoribosyltransferase Carboxylating (rxn31437_c)
   H+ + 5 PRPP + 3 Quinolinate -> 13 CO + 6 PPi + 3 Nicotinate ribonucleotide  (cytosol)
   Genes: nbl:GJV52_07860

66. R05511_c (rxn31706_c), EC 3.1.1.45
   cis-2-Chlorodienelactone + H2O -> 2-Chloromaleylacetate + ADP  (cytosol)
   Genes: cap:CLDAP_13410 or xba:C7S18_18470

67. 2-dehydro-L-idonate:NADP+ 5-oxidoreductase (rxn15833_c), EC 1.1.1.274
   2-Dehydro-D-galactonate + NADP <-> 2,5-diketo-D-gluconate + NADPH + H+  (cytosol)
   Genes: nsr:NS506_02156

68. Udp Glucose Nad 6 Oxidoreductase (rxn31394_c)
   H2O + NAD + UDP-glucose -> NADH + 4 H+ + UDPglucuronate  (cytosol)
   Genes: aaz:ADJ80_11150 or asu:Asuc_0055

69. Alpha-D-Glucuronate:N-Acetyl-Beta-D-Galactosaminyl-(1->4)-Beta-D-Glucuronosyl-Proteoglycan 3-Beta-Glucuronosyltransferase (rxn07241_c), EC 2.4.1.226
   N-Acetyl-beta-D-galactosaminyl-(1->4)-beta-D- glucuronosylproteoglycan + UDPglucuronate <-> beta-D-Glucuronosyl-(1->3)-N-acetyl-beta-D-galactosaminyl-(1->4)- beta-D-glucuronosylproteoglycan + UDP  (cytosol)
   Genes: pul:NT08PM_0488

70. Histidinol dehydrogenase (rxn28381_c), EC 1.1.1.23
   H2O + 2 NAD + L-Histidinol <-> 2 NADH + 3 H+ + L-Histidine  (cytosol)
   Genes: nbl:GJV52_02280

71. CTP: 2-C-Methyl-D-erythritol 4-phosphate cytidylyltransferase (rxn31708_c), EC 2.7.7.60
   PPi + 4--cytidine5-diphospho-2-C-methyl-D-erythritol -> 2-C-methyl-D-erythritol4-phosphate + ADP + CTP  (cytosol)
   Genes: nbl:GJV52_09905

72. CTP,CTP,ATP:tRNA cytidylyl,cytidylyl,adenylyltransferase (rxn16219_c), EC 2.7.7.72
   tRNA precursor + ATP + 2 CTP <-> tRNA with a 3' CCA end + 3 PPi  (cytosol)
   Genes: nbl:GJV52_12900 or bbgw:UT28_C0001G0596

73. ATP:tRNA adenylyltransferase (rxn16223_c), EC 2.7.7.72
   tRNA with a 3' CC + ATP <-> PPi + H+ + tRNA with a 3' CCA end  (cytosol)
   Genes: nbl:GJV52_12900 or bbgw:UT28_C0001G0596

74. CTP:tRNA cytidylyltransferase (rxn16220_c), EC 2.7.7.72
   CTP + tRNA precursor <-> tRNA with a 3' cytidine + PPi  (cytosol)
   Genes: nbl:GJV52_12900 or bbgw:UT28_C0001G0596

75. CTP:tRNA cytidylyltransferase (rxn16221_c), EC 2.7.7.72
   CTP + tRNA with a 3' cytidine <-> tRNA with a 3' CC + PPi + H+  (cytosol)
   Genes: nbl:GJV52_12900 or bbgw:UT28_C0001G0596

76. RNA transcription (rna_rxn)
   0.5 CTP + 0.5 UTP + 2 ATP + 0.5 GTP + H2O -> RNA transcription + 2 ADP + 2 Phosphate + PPi  (cytosol)

77. UDP-N-acetyl-D-glucosamine:protein-O-beta-N-acetyl-D-glucosaminyl transferase (rxn16520_c), EC 2.4.1.255
   [Protein]-L-serine + UDP-N-acetylglucosamine <-> [Protein]-3-O-(N-acetyl-D-glucosaminyl)-L-serine + UDP  (cytosol)
   Genes: nbl:GJV52_07955 or pagh:NIES204_14460

78. dTDPglucose 4-epimerase (rxn32605_c), EC 5.1.3.2
   dTDPglucose <-> dTDP-galactose  (cytosol)
   Genes: hne:HNE_2194 or nbl:GJV52_06915

79. Methanol Hydrogen Peroxide Oxidoreductase (rxn31397_c), EC 1.11.1.21, 1.11.1.6, 1.11.1.7
   Methanol + H2O2 -> 2 H2O + Formaldehyde  (cytosol)
   Genes: nbl:GJV52_07470

80. Fadh2:Nad+ Oxidoreductase (rxn08458_c), EC 1.5.1.37
   NADH + FAD + H+ <-> NAD + FADH2  (cytosol)
   Genes: nbl:GJV52_03625

81. Reduced-Riboflavin:Nad+ Oxidoreductase (rxn08521_c), EC 1.5.1.30, 1.5.1.41
   Riboflavin + NADH + 2 H+ <-> Reduced riboflavin + NAD  (cytosol)
   Genes: nbl:GJV52_03625

82. Aconitate Hydratase, Glyoxysome (rxn35518_c), EC 4.2.1.3
   Citrate <-> Isocitrate  (cytosol)
   Genes: afa:UZ73_16120 or nbl:GJV52_01205

83. Gallate:oxygen 4,5-oxidoreductase (decyclizing) (rxn02533_c), EC 1.13.11.8
   Gallate + O2 -> 4-Carboxy-2-hydroxyhexa-2,4-dienedioate + 2 H+  (cytosol)
   Genes: nbl:GJV52_09125 or nbl:GJV52_09130

84. Starch Synthase (rxn31314_c), EC 2.4.1.21
   ADPglucose <-> ADP + Amylose  (cytosol)
   Genes: nbl:GJV52_06110 or hor:Hore_06940

85. 1,4-alpha-glucan branching enzyme / starch branching enzyme class II (SBE2-1) (rxn31229_c), EC 2.4.1.18
   2 Amylose <-> Starch  (cytosol)
   Genes: nbl:GJV52_09845

86. [matodextrin has been excluded, C unbalanced]beta-amylase (BMY1) / 1,4-alpha-D-glucan maltohydrolase (rxn34305_c), EC 3.2.1.2
   H2O + Starch <-> Maltose  (cytosol)
   Genes: stk:STP_0342 or srat:FY406_06580 or aarg:Aargi30884_12090

87. Alpha-Amylase, Amy3, Putative / 1,4-Alpha-D-Glucan Glucanohydrolase, Putative (rxn31228_c), EC 3.2.1.1
   Starch <-> Dextrin  (cytosol)
   Genes: stk:STP_0342 or srat:FY406_06580

88. ADP Glucose Pyrophosphorylase (rxn33894_c), EC 2.7.7.27
   50 ATP + 50 Glucose-1-phosphate <-> 50 ADP + 50 PPi + Starch  (cytosol)

89. Atp:L-Selenomethione S-Adenosyltransferase (rxn03264_c), EC 2.5.1.6
   H2O + ATP + Selenomethionine <-> Se-Adenosylselenomethionine + Phosphate + PPi + H+  (cytosol)
   Genes: nbl:GJV52_03045

90. UDP-glucose:ditrans,octacis-undecaprenyl-phosphate glucose phosphotransferase (rxn16485_c), EC 2.7.8.31
   (2Z,6Z,10Z,14Z,18Z,22Z,26Z,30Z,34E,38E)-3,7,11,15,19,23,27,31,35,39,43-undecamethyltetratetraconta-2,6,10,14,18,22,26,30,34,38,42-undecaen-1-yl phosphate + UDP-glucose <-> alpha-D-Glucopyranosyl-diphospho-ditrans,octacis-undecaprenol + UMP  (cytosol)
   Genes: saci:Sinac_5390

91. 2-Propyn-1-al:NAD+ oxidoreductase (rxn32956_c), EC 1.2.1.3
   2-Propyn-1-al + H2O + NAD <-> Propynoate + NADH + 2 H+  (cytosol)
   Genes: nbl:GJV52_00495

92. NADH:(quinone-acceptor) oxidoreductase (rxn06429_c), EC 1.6.5.2
   Vitamin K + NADH + H+ <-> Reduced Vitamin K + NAD  (cytosol)
   Genes: esj:SJ05684_b55300 or nbl:GJV52_08035 or dat:HRM2_16600

93. Fructokinase (rxn33497_c), EC 2.7.1.1, 2.7.1.4
   ATP + D-Fructose <-> ADP + H+ + D-fructose-6-phosphate  (cytosol)
   Genes: nbl:GJV52_02360

94. R05617_c (rxn31476_c)
   37 1-4-Dihydroxy-2-naphthoate + 14 Farnesylfarnesylgeraniol <-> 27 CO2 + 14 PPi + 135 H+ + 47 2dmmq7  (cytosol)
   Genes: nbl:GJV52_04735

95. Plastoquinol:oxidized-plastocyanin oxidoreductase (rxn12059_c), EC 1.10.9.1
   Plastoquinol-9 + 2 Oxidized plastocyanin <-> Plastoquinone A + 2 Reduced plastocyanin + 2 H+  (cytosol)
   Genes: cgc:Cyagr_3246

96. Plastoquinol:oxidized-plastocyanin oxidoreductase (rxn11995_c), EC 1.10.9.1
   Plastoquinol-1 + 2 Oxidized plastocyanin <-> Plastoquinone-1 + 2 H+ + 2 Reduced plastocyanin  (cytosol)
   Genes: cgc:Cyagr_3246

97. O4 Succinyl L Homoserine Hydrogen Sulfide S 3 Amino 3 Carboxypropyl Transferase; O Succinyl L Homoserine Succinate Lyase Adding Hydrogen Sulfide (rxn39103_c)
   Thioether + O-Succinyl-L-homoserine <-> Succinate + Homocysteine  (cytosol)
   Genes: nbl:GJV52_08740

98. (5-L-Glutamyl)-Peptide:Se-Methylselenocysteine 5-Glutamyltransferase (rxn06817_c), EC 2.3.2.2
   Se-Methylselenocysteine + (5-L-Glutamyl)-peptide <-> 5-L-Glutamyl-Se-methylselenocysteine + Peptide  (cytosol)
   Genes: nbl:GJV52_05655

99. gamma-glutamyltranspeptidase family protein (rxn31675_c), EC 2.3.2.2
   Leukotriene C4 + H2O <-> LTD4 + 2-Aminoglutaric acid  (cytosol)
   Genes: nbl:GJV52_05655

100. Gamma Glutamyl Beta Aminopropiononitrile Amidohydrolase (rxn31443_c)
   2-Aminoglutaric acid + H+ + L-3-Cyanoalanine -> gamma-Glutamyl-3-aminopropiononitrile + H2O + CO2  (cytosol)
   Genes: nbl:GJV52_05655

101. Pyridoxal 5'-Phosphate Synthase (Glutamine Hydrolyzing) (rxn23024_c), EC 4.3.3.6
   NH3 + ribose-5-phosphate + Glyceraldehyde3-phosphate -> 4 H2O + Phosphate + Pyridoxal phosphate + H+  (cytosol)

102. diacylglycerol kinase (n-C14:0) (rxn08295_c), EC 2.7.1.107
   1,2-Diacyl-sn-glycerol ditetradecanoyl + ATP <-> 1,2-ditetradecanoyl-sn-glycerol 3-phosphate + ADP  (cytosol)

103. 1-tetradecanoyl-sn-glycerol 3-phosphate O-acyltransferase (n-C14:0) (rxn08084_c), EC 2.3.1.51
   1-tetradecanoyl-sn-glycerol 3-phosphate + H+ + Myristoyl-ACP <-> 1,2-ditetradecanoyl-sn-glycerol 3-phosphate + ACP  (cytosol)

104. acyl-ACP:sn-glycerol-3-phosphate 1-O-acyltransferase (rxn14401_c), EC 2.3.1.15
   Acyl-[acyl-carrier protein] + Glycerol-3-phosphate <-> ACP + 1-Acyl-sn-glycerol 3-phosphate  (cytosol)
   Genes: nbl:GJV52_12000 or nbl:GJV52_07400

105. acyl-ACP:1-acyl-sn-glycerol-3-phosphate 2-O-acyltransferase (rxn14402_c), EC 2.3.1.51
   1-Acyl-sn-glycerol 3-phosphate + Acyl-[acyl-carrier protein] <-> 1,2-diacyl-sn-glycerol 3-phosphate + ACP  (cytosol)
   Genes: nbl:GJV52_03560 or nbl:GJV52_11560

106. glycoprotein-phosphatidylinositol phosphatidohydrolase (rxn07123_c), EC 3.1.4.50
   H2O <-> 1,2-diacyl-sn-glycerol 3-phosphate  (cytosol)

107. glycerol-3-phosphate acyltransferase (C14:0) (rxn08547_c), EC 2.3.1.15
   Glycerol-3-phosphate + Myristoyl-ACP <-> 1-tetradecanoyl-sn-glycerol 3-phosphate + ACP  (cytosol)

108. Lysophospholipase L1 (2-acylglycerophosphotidate, n-C14:0) (periplasm) (rxn08797_c), EC 3.1.1.5
   H2O + 1-tetradecanoyl-sn-glycerol 3-phosphate <-> Myristic acid + H+ + Glycerol-3-phosphate  (cytosol)

109. Phosphatidylglycerol synthase (n-C16:0) (rxn09111_c), EC 2.7.8.5
   Glycerol-3-phosphate + CDP-1,2-dihexadecanoylglycerol <-> Phosphatidylglycerophosphate dihexadecanoyl + CMP  (cytosol)

110. Lipid composition (lipid_rxn)
   0.005 Phosphatidylglycerophosphate ditetradecanoyl + 0.005 Phosphatidylglycerophosphate dihexadecanoyl + 0.005 Phosphatidylglycerol dioctadecanoyl + 0.005 Diglucosyl-1,2 dipalmitoylglycerol + 0.005 Diglucosyl-1,2 dimyristoylglycerol + 0.005 Monoglucosyl-1,2 dipalmitoylglycerol + 0.005 Monoglucosyl-1,2 dimyristoylglycerol -> Lipid  (cytosol)

111. Phosphatidylglycerol synthase (n-C14:0) (rxn09109_c), EC 2.7.8.5
   Glycerol-3-phosphate + CDP-1,2-ditetradecanoylglycerol <-> Phosphatidylglycerophosphate ditetradecanoyl + CMP  (cytosol)

112. phospholipase B (phosphatidylcholine), yeast-specific (rxn13382_c)
   H2O + 0.005 Lecithin <-> 0.24 octadecenoate + 0.27 Palmitate + 0.5 Glycerophosphocholine + 0.05 ocdca + 0.02 Decanoate + 0.06 ddca + 0.1 Myristic acid + 0.17 hexadecenoate + 0.09 octadecadienoate (n-C18:2)  (cytosol)

113. fatty acid synthase (n-C18:0) (rxn09429_c)
   2 NADPH + 3 H+ + Malonyl-CoA + Palmitate -> ocdca + H2O + 2 NADP + CoA + CO2  (cytosol)

114. Phospholipase A1 (phosphatidylglycerol, n-C18:0) (periplasm) (rxn09142_c), EC 3.1.1.32
   Phosphatidylglycerol dioctadecanoyl + H2O <-> 2-Acyl-sn-glycero-3-phosphoglycerol octadecanoyl + H+ + ocdca  (cytosol)

115. Lysophospholipase L2 (2-acylglycerophosphoglycerol, n-C18:0) (rxn08850_c), EC 3.1.1.5
   H2O + 2-Acyl-sn-glycero-3-phosphoglycerol octadecanoyl <-> H+ + ocdca + Glycerophosphoglycerol  (cytosol)

116. b-ketoacyl synthetase (n-C16:1) (rxn10036_c)
   13 NADPH + Acetyl-CoA + 19 H+ + 7 Malonyl-CoA <-> hexadecenoate + 6 H2O + 13 NADP + 8 CoA + 7 CO2  (cytosol)

117. b-ketoacyl synthetase (n-C18:1) (rxn10030_c)
   15 NADPH + Acetyl-CoA + 22 H+ + 8 Malonyl-CoA <-> 7 H2O + 15 NADP + 9 CoA + 8 CO2 + octadecenoate  (cytosol)

118. fatty-acid--CoA ligase (octadecynoate) (rxn13271_c)
   octadecadienoate (n-C18:2) + ATP + CoA <-> Octadecynoyl-CoA + PPi + AMP  (cytosol)

119. Fatty acid oxidation (double bonds on odd num. carbon), peroxisomal (rxn09464_c)
   8 H2O + 8 NAD + 6 O2 + 8 CoA + Octadecynoyl-CoA <-> 8 NADH + 9 Acetyl-CoA + 6 H2O2 + 9 H+  (cytosol)

120. acetyl-CoA:phosphinothricin N-acetyltransferase (rxn15875_c), EC 2.3.1.183
   L-2-Amino-4-(hydroxymethylphosphinyl)butanoate + Acetyl-CoA <-> N-Acetylphinothricin + CoA + H+  (cytosol)
   Genes: saly:E8E00_06170

121. Acetyl-Coa Carboxylase (Biotin-Dependent) (rxn34705_c), EC 6.4.1.2
   Carboxybiotin-carboxyl-carrier protein + Acetyl-CoA <-> Malonyl-CoA + Holo-[carboxylase]  (cytosol)
   Genes: nbl:GJV52_08675 or nbl:GJV52_00250

122. biotin carboxylase (rxn34708_c), EC 6.3.4.14
   ATP + H2CO3 + Holo-[carboxylase] <-> ADP + Phosphate + H+ + Carboxybiotin-carboxyl-carrier protein  (cytosol)
   Genes: nbl:GJV52_08065

123. CDP-Diacylglycerol pyrophostatase (n-C14:0) (rxn08200_c), EC 3.6.1.26
   CDP-1,2-ditetradecanoylglycerol + H2O <-> CMP + H+ + 1,2-ditetradecanoyl-sn-glycerol 3-phosphate  (cytosol)

124. DNA replication (dna_rxn)
   dATP + 0.5 dCTP + TTP + 0.5 dGTP + 4 ATP + H2O -> DNA replication + 4 ADP + 4 Phosphate + PPi  (cytosol)

125. Dihydroxy-acid dehydratase, mitochondrial (rxn13007_c)
   3-Methyl-2-oxobutanoate -> 2-Oxo-3-hydroxyisovalerate  (cytosol)

126. 2-(S-Glutathionyl)acetyl chloride:glutathione R-transferase (rxn04897_c), EC 2.5.1.18
   GSH + 2-(S-Glutathionyl)acetyl chloride <-> 2-(S-Glutathionyl)acetyl glutathione  (cytosol)

127. L-Arginine,NADPH:oxygen oxidoreductase (nitric-oxide-forming) (rxn00399_c), EC 1.14.13.39
   NADPH + 3 O2 + 2 L-Arginine -> 2 H2O + NADP + H+ + 2 Citrulline + 2 NO  (cytosol)

128. CDP diacylglycerol inositon 3-phosphatidyltransferase (rxn10737_c)
   CDP-1,2-dihexadecanoylglycerol + L-Inositol <-> CMP + H+ + 1-Phosphatidyl-myo-inositol  (cytosol)

129. phospholipase C (rxn10633_c)
   H2O + 1-Phosphatidyl-myo-inositol <-> H+ + Inositol 1-phosphate + 1,2-Diacyl-sn-glycerol dihexadecanoyl  (cytosol)

130. palmitoyl-UDP-glucosyltransferase (monoglucosyl) (rxn10280_c)
   1,2-Diacyl-sn-glycerol dihexadecanoyl + UDP-glucose <-> Monoglucosyl-1,2 dipalmitoylglycerol + UDP  (cytosol)

131. palmitoyl-UDP-glucosyltransferase (diglucosyl) (rxn10271_c)
   UDP-glucose + Monoglucosyl-1,2 dipalmitoylglycerol <-> Diglucosyl-1,2 dipalmitoylglycerol + UDP  (cytosol)

132. Aminotransferase (rxn11204_c)
   L-Tryptophan + 4-methylthio 2-oxobutyrate -> L-Methionine + p-hydroxyphenylpyruvate  (cytosol)

133. Sodium Pump (rxn18910_c), EC 3.6.3.9, 7.2.2.l
   H2O [extracellular] + 3 Na+ [extracellular] + ATP [cytosol] + 2 K+ [extracellular] <-> ADP [cytosol] + Phosphate [cytosol] + H+ [cytosol] + 2 K+ [cytosol] + 3 Na+ [cytosol]

134. rxn40941_c, EC 6.3.2.18
   ATP + L-Glutamate + Histamine -> ADP + Phosphate + H+  (cytosol)

135. myristoyl-UDP-glucosyltransferase (monoglucosyl) (rxn10281_c)
   UDP-glucose + 1,2-Diacyl-sn-glycerol ditetradecanoyl <-> Monoglucosyl-1,2 dimyristoylglycerol + UDP  (cytosol)

136. myristoyl-UDP-glucosyltransferase (diglucosyl) (rxn10272_c)
   UDP-glucose + Monoglucosyl-1,2 dimyristoylglycerol <-> Diglucosyl-1,2 dimyristoylglycerol + UDP  (cytosol)

137. Ferrochelatase, mitochondrial (rxn12990_c)
   Protoporphyrin <-> Heme  (cytosol)

138. acyl-CoA:malonyl-CoA C-acyltransferase (decarboxylating, oxoacyl- (rxn05017_c), EC 2.3.1.161
   Dihydromonacolin L -> 11 NADPH + S-Adenosyl-L-methionine + Acetyl-CoA + 10 H+ + 8 Malonyl-CoA  (cytosol)

139. rxn42256_c, EC 2.3.1.6
   CoA -> Acetyl-CoA + Choline  (cytosol)

140. mycothiol:NAD(P)+ oxidoreductase (rxn07095_c), EC 1.8.1.15
   NADH + H+ -> 2 NAD  (cytosol)

141. Cytochrome C Oxidase (rxn33884_c), EC 1.7.2.1, 1.9.3.1
   4 Cytochrome c2+ + O2 + 4 H+ <-> 4 Cytochrome c3+ + 2 H2O  (cytosol)
   Genes: kim:G3T16_09845 or hhy:Halhy_4875 or nzl:D0T92_02470 or abs:AZOBR_p440047

142. Nitrite:(acceptor) oxidoreductase (rxn14173_c), EC 1.7.99.4
   H2O + Nitrite + 2 Cytochrome c3+ <-> Nitrate + 3 H+ + 2 Cytochrome c2+  (cytosol)
   Genes: nbl:GJV52_08995 or nbl:GJV52_08980 or elp:P12B_c1661 or nbl:GJV52_08990